A KEGG organism pathway
Organism: Thiolapillus brandeum (Prokaryotes > Bacteria > other Gammaproteobacteria > Thiolapillus)
Derived from the reference map by orthology, which does not show that the pathway is active here.

Reaction sequence 1
1) Phosphoenolpyruvate + D-Erythrose 4-phosphate => 2-Dehydro-3-deoxy-D-arabino-heptonate 7-phosphate. Phosphoenolpyruvate + D-Erythrose 4-phosphate + H2O <=> 2-Dehydro-3-deoxy-D-arabino-heptonate 7-phosphate + Orthophosphate (R01826, EC 2.5.1.54). Catalysed by 3-deoxy-7-phosphoheptulonate synthase: TBH_C0216, TBH_C0987.
2) 2-Dehydro-3-deoxy-D-arabino-heptonate 7-phosphate => 3-Dehydroquinate. 2-Dehydro-3-deoxy-D-arabino-heptonate 7-phosphate <=> 3-Dehydroquinate + Orthophosphate (R03083, EC 4.2.3.4). Catalysed by 3-dehydroquinate synthase: TBH_C0168.
3) 3-Dehydroquinate <=> 3-Dehydroshikimate. 3-Dehydroquinate <=> 3-Dehydroshikimate + H2O (R03084, EC 4.2.1.10). Catalysed by 3-dehydroquinate dehydratase II: TBH_C0012.
4) 3-Dehydroshikimate <=> Shikimate. Shikimate + NADP+ <=> 3-Dehydroshikimate + NADPH + H+ (R02413, EC 1.1.1.25). Catalysed by shikimate dehydrogenase: TBH_C2501.
5) Shikimate => Shikimate 3-phosphate. ATP + Shikimate <=> ADP + Shikimate 3-phosphate (R02412, EC 2.7.1.71). Catalysed by shikimate kinase: TBH_C0167.
6) Shikimate 3-phosphate <=> 5-O-(1-Carboxyvinyl)-3-phosphoshikimate. Phosphoenolpyruvate + Shikimate 3-phosphate <=> Orthophosphate + 5-O-(1-Carboxyvinyl)-3-phosphoshikimate (R03460, EC 2.5.1.19). Catalysed by 3-phosphoshikimate 1-carboxyvinyltransferase: TBH_C2118.
7) 5-O-(1-Carboxyvinyl)-3-phosphoshikimate => Chorismate. 5-O-(1-Carboxyvinyl)-3-phosphoshikimate <=> Chorismate + Orthophosphate (R01714, EC 4.2.3.5). Catalysed by chorismate synthase: aroC (TBH_C2210).

Reaction sequence 2
1) Chorismate => Anthranilate. Chorismate + Ammonia <=> Anthranilate + Pyruvate + H2O (R00985, EC 4.1.3.27). Catalysed by anthranilate synthase component I: TBH_C0053; anthranilate synthase component II: TBH_C0054. Alternatively: Chorismate + L-Glutamine <=> Anthranilate + Pyruvate + L-Glutamate (R00986, EC 4.1.3.27). Catalysed by anthranilate synthase component I: TBH_C0053; anthranilate synthase component II: TBH_C0054.
2) Anthranilate <=> N-(5-Phospho-D-ribosyl)anthranilate. N-(5-Phospho-D-ribosyl)anthranilate + Diphosphate <=> Anthranilate + 5-Phospho-alpha-D-ribose 1-diphosphate (R01073, EC 2.4.2.18). Catalysed by anthranilate phosphoribosyltransferase: TBH_C0055.
3) N-(5-Phospho-D-ribosyl)anthranilate <=> 1-(2-Carboxyphenylamino)-1-deoxy-D-ribulose 5-phosphate (R03509, EC 5.3.1.24). Catalysed by phosphoribosylanthranilate isomerase: TBH_C1289.
4) 1-(2-Carboxyphenylamino)-1-deoxy-D-ribulose 5-phosphate <=> Indoleglycerol phosphate. 1-(2-Carboxyphenylamino)-1-deoxy-D-ribulose 5-phosphate <=> Indoleglycerol phosphate + CO2 + H2O (R03508, EC 4.1.1.48). Catalysed by indole-3-glycerol phosphate synthase: TBH_C0056.
5) Indoleglycerol phosphate <=> L-Tryptophan. L-Serine + Indoleglycerol phosphate <=> L-Tryptophan + D-Glyceraldehyde 3-phosphate + H2O (R02722, EC 4.2.1.20). Catalysed by tryptophan synthase alpha chain: TBH_C1291; tryptophan synthase beta chain: trpB (TBH_C0240), TBH_C1290.

Reaction sequence 3
1) Chorismate <=> Prephenate (R01715, EC 5.4.99.5). Catalysed by chorismate mutase / prephenate dehydratase: TBH_C2131.
2) Prephenate <=> 3-(4-Hydroxyphenyl)pyruvate. Prephenate + NAD+ <=> 3-(4-Hydroxyphenyl)pyruvate + CO2 + NADH + H+ (R01728, EC 1.3.1.12). Catalysed by prephenate dehydrogenase: TBH_C2119.
3) 3-(4-Hydroxyphenyl)pyruvate <=> L-Tyrosine. L-Tyrosine + 2-Oxoglutarate <=> 3-(4-Hydroxyphenyl)pyruvate + L-Glutamate (R00734, EC 2.6.1.1, 2.6.1.9). Catalysed by aspartate aminotransferase: TBH_C1486; histidinol-phosphate aminotransferase: TBH_C0449, TBH_C2120.

Further reactions
* Prephenate => Phenylpyruvate. Prephenate <=> Phenylpyruvate + H2O + CO2 (R01373, EC 4.2.1.51). Catalysed by chorismate mutase / prephenate dehydratase: TBH_C2131.
* Phenylpyruvate <=> L-Phenylalanine. L-Phenylalanine + 2-Oxoglutarate <=> Phenylpyruvate + L-Glutamate (R00694, EC 2.6.1.1, 2.6.1.9). Catalysed by aspartate aminotransferase: TBH_C1486; histidinol-phosphate aminotransferase: TBH_C0449, TBH_C2120.
* L-Arogenate => L-Phenylalanine. L-Arogenate <=> L-Phenylalanine + H2O + CO2 (R00691, EC 4.2.1.51). Catalysed by chorismate mutase / prephenate dehydratase: TBH_C2131.
* Indoleglycerol phosphate <=> Indole. Indoleglycerol phosphate <=> Indole + D-Glyceraldehyde 3-phosphate (R02340, EC 4.2.1.20). Catalysed by tryptophan synthase alpha chain: TBH_C1291; tryptophan synthase beta chain: trpB, TBH_C1290.
* Indole => L-Tryptophan. L-Serine + Indole <=> L-Tryptophan + H2O (R00674, EC 4.2.1.20). Catalysed by tryptophan synthase alpha chain: TBH_C1291; tryptophan synthase beta chain: trpB, TBH_C1290.

Name of this pathway: Phenylalanine, tyrosine and tryptophan biosynthesis - Thiolapillus brandeum
KEGG pathway tbn00400
Class: Metabolism > Amino acid metabolism

Modules complete in this genome
* Shikimate pathway, phosphoenolpyruvate + erythrose-4P => chorismate (M00022)
* Tryptophan biosynthesis, chorismate => tryptophan (M00023)
